Organism: Miscanthus sinensis
Source: MapMan bin assignment (PLAZA 5.0)

Genes assigned to this bin (1):
- Misin07G064100

MapMan bin: RNA processing > organelle machinery > pre-mRNA splicing > plastidial RNA splicing > splicing factor (HPE1)
Identifier: 16.11.4.1.6
Parent bin: RNA processing > organelle machinery > pre-mRNA splicing > plastidial RNA splicing
